Organism: Rattus norvegicus (translated from human by orthology)
Evidence: text mining, prediction, high-throughput screens or automatic expansion of pathway diagrams; not curated as such by hand

Text-mined or predicted regulation:
1. Transcription factors without a cited paper, each regulates transcription of [this gene product]: A0A8I5ZMQ8, E2f4, Foxa1, Gata2, Gata3, Hnf4a, Zfp263 [PAZAR, DoRothEA confidence D]; A0A8I6ADX8, Mnt [JASPAR, ReMap, DoRothEA confidence C]; A0A8I6AMA1, A6HL66, A6IXY6, A6JDG0, A6KIC0, Arid2, Arid3a, Bhlhe40, Gata6, Kmt2a, Max, Nr2f6, Pgr, Sox13, Tbp, Tcf7l2, Tfap2a, Tgif2, Usf2, Zfp658 [ReMap, DoRothEA confidence D]; Egr1 [HOCOMOCO, PAZAR, DoRothEA confidence C]; Foxp1 [JASPAR, PAZAR, DoRothEA confidence C]; Mitf, Tfap2c [PAZAR, ReMap, DoRothEA confidence B]; Twist1 [HOCOMOCO, ReMap, DoRothEA confidence C]

Target: Cables1
Identifier: A0A8I6AIM6